Organism: Solanum lycopersicum
Source: MapMan bin assignment (PLAZA 5.0)

Genes assigned to this bin (63):
- LOC101248785 (calcium-dependent mitochondrial ATP-magnesium/phosphate carrier protein 2)
- LOC101244269 (calcium-dependent mitochondrial ATP-magnesium/phosphate carrier protein 2-like)
- LOC101244142 (mitochondrial uncoupling protein 5)
- LOC101261253 (adenine nucleotide transporter BT1, chloroplastic/mitochondrial)
- LOC101265217 (uncharacterized LOC101265217)
- LOC101255971 (mitochondrial phosphate carrier protein 3, mitochondrial)
- Solyc08g063030.2
- LOC101248482 (nicotinamide adenine dinucleotide transporter 1, chloroplastic)
- LOC101256779 (peroxisomal nicotinamide adenine dinucleotide carrier)
- LOC101258422 (phosphate carrier protein, mitochondrial-like)
- Solyc12g099640.1
- Solyc04g071010.4
- Solyc10g085220.3
- LOC104644740 (ADP, ATP carrier protein, mitochondrial-like)
- LOC101248493 (mitochondrial phosphate carrier protein 3, mitochondrial-like)
- Solyc01g087070.4
- LOC101261980 (folate transporter 1, chloroplastic-like)
- LOC101249855 (peroxisomal adenine nucleotide carrier 1)
- LOC101267615 (mitochondrial carnitine/acylcarnitine carrier-like protein)
- Solyc05g051560.4
- Solyc03g121920.3
- LOC101262875 (mitochondrial carnitine/acylcarnitine carrier-like protein)
- LOC101247830 (mitochondrial arginine transporter BAC2-like)
- Solyc12g099630.2
- LOC101268329 (mitochondrial adenine nucleotide transporter ADNT1)
- Solyc01g014210.1
- LOC101266696 (mitochondrial carrier protein CoAc2)
- LOC101250210 (uncharacterized LOC101250210)
- Solyc02g077910.4
- UCP (putative uncoupling protein)
- LOC101246383 (mitochondrial arginine transporter BAC1-like)
- LOC101254827 (probable envelope ADP,ATP carrier protein, chloroplastic)
- Solyc09g075490.4
- LOC101247934 (ADP,ATP carrier protein 1, mitochondrial)
- LOC101254083 (probable mitochondrial adenine nucleotide transporter BTL3)
- LOC101244730 (folate transporter 1, chloroplastic)
- LOC101260718 (S-adenosylmethionine carrier 1, chloroplastic/mitochondrial)
- Solyc09g031680.3
- LOC101262428 (ADP,ATP carrier protein ER-ANT1)
- Solyc11g062130.2
- LOC101250334 (mitochondrial thiamine diphosphate carrier 2)
- LOC101263234 (mitochondrial adenine nucleotide transporter ADNT1)
- LOC101262794 (probable mitochondrial adenine nucleotide transporter BTL1)
- LOC101250815 (uncharacterized LOC101250815)
- Solyc08g063010.3
- LOC101246369 (uncharacterized LOC101246369)
- Solyc09g074370.4
- LOC101246915 (peroxisomal nicotinamide adenine dinucleotide carrier)
- Solyc12g056660.3
- LOC101268471 (mitochondrial uncoupling protein 3)
- LOC101258360 (probable mitochondrial adenine nucleotide transporter BTL3)
- LOC101261753 (mitochondrial adenine nucleotide transporter ADNT1)
- LOC101263761 (peroxisomal adenine nucleotide carrier 1)
- LOC101251963 (mitochondrial arginine transporter BAC2)
- LOC101253663 (mitochondrial carrier protein MTM1)
- LOC101244729 (mitochondrial substrate carrier family protein)
- Solyc05g051400.4
- LOC101253108 (mitochondrial carrier protein CoAc1)
- Solyc08g081070.3
- LOC101267457 (mitochondrial carrier protein MTM1)
- ACI36 (oxoglutarate/malate translocator)
- Solyc03g032030.4
- LOC101253441 (uncharacterized LOC101253441)

MapMan bin: Solute transport > carrier-mediated transport > solute transporter (MTCC)
Identifier: 24.2.13
Parent bin: Solute transport > carrier-mediated transport
